EMBL GEMs Novosphingobium barchaimii LL02: Alternate Carbon Metabolism
Organism: Novosphingobium barchaimii LL02
97 reactions and 86 genes.
The model file names no subsystems; reactions are grouped by the subsystem or pathway that their identifiers have in BiGG, VMH, KEGG or MetaCyc, so a group may be only a fragment of its pathway.

reaction | equation | compartment | EC | gene rule | PMID
2DGLCNRx: 2-dehydro-D-gluconate reductase (NADH) | H+ + Nicotinamide adenine dinucleotide - reduced + 2-Dehydro-D-gluconate -> D-Gluconate + Nicotinamide adenine dinucleotide | cytosol | - | WP_059150041.1 | -
5DGLCNR: 5-dehydro-D-gluconate reductase | 5-Dehydro-D-gluconate + H+ + Nicotinamide adenine dinucleotide phosphate - reduced <-> D-Gluconate + Nicotinamide adenine dinucleotide phosphate | cytosol | 1.1.1.69 | WP_081659729.1 | -
2DGLCNRy: 2-dehydro-D-gluconate reductase (NADPH) | H+ + Nicotinamide adenine dinucleotide phosphate - reduced + 2-Dehydro-D-gluconate -> D-Gluconate + Nicotinamide adenine dinucleotide phosphate | cytosol | 1.1.1.215 | WP_059150041.1 | -
3HPPPNH: 3-(3-hydroxy-phenyl)propionate hydroxylase | 3-(3-hydroxy-phenyl)propionate + H+ + Nicotinamide adenine dinucleotide - reduced + O2 -> 3-(2,3-Dihydroxyphenyl)propanoate + H2O + Nicotinamide adenine dinucleotide | cytosol | 1.14.13.127 | WP_059151286.1 or WP_059151377.1 | -
HPPPNDO: 2,3-dihydroxypheylpropionate 1,2-dioxygenase | 3-(2,3-Dihydroxyphenyl)propanoate + O2 -> H+ + 2-Hydroxy-6-oxonona-2,4-diene-1,9-dioate | cytosol | 1.13.11.16 | - | -
HKNDDH: 2-hydroxy-6-ketonona-2,4-dienedioic acid hydrolase | H2O + 2-Hydroxy-6-oxonona-2,4-diene-1,9-dioate -> H+ + 2-Oxopent-4-enoate + Succinate | cytosol | 3.7.1.14 | WP_059153011.1 or WP_059153063.1 | -
MCITL2: Methylisocitrate lyase | Methylisocitrate <-> Pyruvate + Succinate | cytosol | 4.1.3.30 | WP_059150427.1 or WP_059151356.1 | -
DDPGALA: 2-dehydro-3-deoxy-6-phosphogalactonate aldolase | 2-Dehydro-3-deoxy-D-galactonate 6-phosphate <-> Glyceraldehyde 3-phosphate + Pyruvate | cytosol | 4.1.2.55 | WP_059151033.1 | -
OCOAT2r: 3-oxoacid CoA-transferase (Succinyl-CoA: 3-methylbutanoate) | Succinyl-CoA + 3-Methylbutanoic acid <-> Succinate + Isovaleryl-CoA | cytosol | - | WP_059151872.1 | -
VOR1b: 4-methyl-2-oxopentaoate dehydrogenase (ferredoxin) | 4-Methyl-2-oxopentanoate + Coenzyme A + Ferredoxin (oxidized form 4:2) <-> CO2 + H+ + Isovaleryl-CoA + Ferredoxin (reduced form 4:2) | cytosol | - | - | -
VOR3b: 3-methyl-2-oxopentanoate dehydrogenase (ferredoxin) | (S)-3-Methyl-2-oxopentanoate + Coenzyme A + Ferredoxin (oxidized form 4:2) <-> CO2 + H+ + 2-Methylbutanoyl-CoA + Ferredoxin (reduced form 4:2) | cytosol | - | - | -
PPCSCT: Propanoyl-CoA: succinate CoA-transferase | Propanoyl-CoA + Succinate -> Propionate (n-C3:0) + Succinyl-CoA | cytosol | 2.8.3.1 | WP_059151293.1 or WP_059151872.1 | -
ACCOAL: Acetate-CoA ligase (ADP-forming) | ATP + Coenzyme A + Propionate (n-C3:0) -> ADP + Phosphate + Propanoyl-CoA | cytosol | 6.2.1.13 | WP_059150183.1 | -
MCITS: 2-methylcitrate synthase | H2O + Oxaloacetate + Propanoyl-CoA -> 2-Methylcitrate + Coenzyme A + H+ | cytosol | 2.3.3.5 | - | -
MCITD: 2-methylcitrate dehydratase | 2-Methylcitrate -> Cis-2-Methylaconitate + H2O | cytosol | 4.2.1.79 | - | -
MICITDr: 2-methylisocitrate dehydratase | Cis-2-Methylaconitate + H2O <-> Methylisocitrate | cytosol | 4.2.1.99 | WP_059151080.1 or WP_059151961.1 | -
MMM: Methylmalonyl-CoA mutase | Succinyl-CoA -> (S)-Methylmalonyl-CoA | cytosol | - | WP_059150439.1 | -
MME: Methylmalonyl-CoA epimerase | (R)-Methylmalonyl-CoA <-> (S)-Methylmalonyl-CoA | cytosol | 5.1.99.1 | WP_059150440.1 | -
MMM2: Methylmalonyl-CoA mutase | Succinyl-CoA -> (R)-Methylmalonyl-CoA | cytosol | 5.4.99.2 | WP_059150439.1 | -
ACM6PH: N-acetylmuramate 6-phosphate hydrolase | N-acetylmuramate 6-phosphate + H2O -> N-Acetyl-D-glucosamine 6-phosphate + D-Lactate | cytosol | 4.2.1.126 | WP_082699691.1 | -
AGDC: N-acetylglucosamine-6-phosphate deacetylase | N-Acetyl-D-glucosamine 6-phosphate + H2O -> Acetate + D-Glucosamine 6-phosphate | cytosol | 3.5.1.25 | WP_059151199.1 or WP_059152625.1 | -
AMANAPEr: N-acetylmannosamine 6-phosphate epimerase | N-Acetyl-D-mannosamine 6-phosphate <-> N-Acetyl-D-glucosamine 6-phosphate | cytosol | 5.1.3.9 | - | -
ALCD1: Alcohol dehydrogenase (methanol) | Methanol + Nicotinamide adenine dinucleotide <-> Formaldehyde + H+ + Nicotinamide adenine dinucleotide - reduced | cytosol | 1.1.1.244 | WP_059152557.1 | -
ALCD19: Alcohol dehydrogenase (glycerol) | D-Glyceraldehyde + H+ + Nicotinamide adenine dinucleotide - reduced <-> Glycerol + Nicotinamide adenine dinucleotide | cytosol | 1.1.1.72 | WP_059153366.1 | -
GLYK: Glycerol kinase | ATP + Glycerol -> ADP + Glycerol 3-phosphate + H+ | cytosol | 2.7.1.30 | WP_059150927.1 | -
G3PD2: Glycerol-3-phosphate dehydrogenase (NADP) | Glycerol 3-phosphate + Nicotinamide adenine dinucleotide phosphate <-> Dihydroxyacetone phosphate + H+ + Nicotinamide adenine dinucleotide phosphate - reduced | cytosol | 1.1.1.94 | WP_059152353.1 | -
ALCD4: Alcohol dehydrogenase (butanol) | Nicotinamide adenine dinucleotide + Butanol <-> Butanal + H+ + Nicotinamide adenine dinucleotide - reduced | cytosol | 1.1.1, 1.1.1.- | WP_059149765.1 | -
ALDD4: Aldehyde dehydrogenase (butanal, NAD) | Butanal + H2O + Nicotinamide adenine dinucleotide -> Butyrate (n-C4:0) + 2 H+ + Nicotinamide adenine dinucleotide - reduced | cytosol | - | WP_059151353.1 | -
ALDD19xr: Aldehyde dehydrogenase (phenylacetaldehyde, NAD) | H2O + Nicotinamide adenine dinucleotide + Phenylacetaldehyde <-> 2 H+ + Nicotinamide adenine dinucleotide - reduced + Phenylacetic acid | cytosol | 1.2.1.5 | WP_059152519.1 | -
ALDD3y: Aldehyde dehydrogenase (propanal, NADP) | H2O + Nicotinamide adenine dinucleotide phosphate + Propanal -> 2 H+ + Nicotinamide adenine dinucleotide phosphate - reduced + Propionate (n-C3:0) | cytosol | - | WP_059151806.1 | -
ALLTAMH: Allantoate amidohydrolase | Allantoate + 2 H+ + 2 H2O -> CO2 + 2 Ammonium + (-)-Ureidoglycolate | cytosol | 3.5.3.9 | WP_059153530.1 | -
ALTRH: Altronate hydrolase | D-Altronate -> 2-Dehydro-3-deoxy-D-gluconate + H2O | cytosol | 4.2.1.7 | WP_059151475.1 | -
DDGLK: 2-dehydro-3-deoxygluconokinase | 2-Dehydro-3-deoxy-D-gluconate + ATP -> 2-Dehydro-3-deoxy-D-gluconate 6-phosphate + ADP + H+ | cytosol | 2.7.1.45 | WP_059151147.1 | -
AMANK: N-acetyl-D-mannosamine kinase | N-Acetyl-D-mannosamine + ATP -> N-Acetyl-D-mannosamine 6-phosphate + ADP + H+ | cytosol | 2.7.1.60 | WP_059150315.1 | -
ARABDI: L-fucose isomerase | D Arabinose <-> D-Ribulose | cytosol | 5.3.1.3 | WP_059152771.1 | -
CDGUNPD: 3,5-cyclic-nucleotide phosphodiesterase | H2O + Cyclic diguanosine monophosphate -> H+ + 5-Phosphoguanylyl(3->5)guanosine | cytosol | - | WP_059150483.1 or WP_059150798.1 or WP_059150832.1 or WP_059152645.1 or WP_059153099.1 or WP_082699710.1 or WP_082700013.1 | -
CYTDH: Cytidine hydrolase | Cytidine + H2O -> Cytosine + D-Ribose | cytosol | 3.2.2.8 | WP_059151142.1 or WP_059151909.1 | -
RBK: Ribokinase | ATP + D-Ribose -> ADP + H+ + Alpha-D-Ribose 5-phosphate | cytosol | 2.7.1.15 | WP_059152903.1 or WP_059153404.1 | -
PPM: Phosphopentomutase | Alpha-D-Ribose 1-phosphate <-> Alpha-D-Ribose 5-phosphate | cytosol | 5.4.2, 5.4.2.2, 5.4.2.7 | WP_059150476.1 or WP_059152036.1 | -
DRBK: Deoxyribokinase | ATP + Deoxyribose -> 2-Deoxy-D-ribose 5-phosphate + ADP + H+ | cytosol | 2.7.1.15 | WP_059153404.1 | -
DRPA: Deoxyribose-phosphate aldolase | 2-Deoxy-D-ribose 5-phosphate -> Acetaldehyde + Glyceraldehyde 3-phosphate | cytosol | 4.1.2.4 | - | -
ALDD2x: Aldehyde dehydrogenase (acetaldehyde, NAD) | Acetaldehyde + H2O + Nicotinamide adenine dinucleotide -> Acetate + 2 H+ + Nicotinamide adenine dinucleotide - reduced | cytosol | 1.2.1.5 | WP_059151353.1 or WP_059151806.1 or WP_059151940.1 or WP_059153167.1 or WP_059153649.1 | -
ALDD2y: Aldehyde dehydrogenase (acetaldehyde, NADP) | Acetaldehyde + H2O + Nicotinamide adenine dinucleotide phosphate -> Acetate + 2 H+ + Nicotinamide adenine dinucleotide phosphate - reduced | cytosol | 1.2.1.5 | WP_059151806.1 | -
FRUK: Fructose-1-phosphate kinase | ATP + D-Fructose 1-phosphate -> ADP + D-Fructose 1,6-bisphosphate + H+ | cytosol | 2.7.1.56 | WP_059151128.1 | -
GALCTND: Galactonate dehydratase | D-Galactonate -> 2-Dehydro-3-deoxy-D-galactonate + H2O | cytosol | 4.2.1.6 | WP_059151033.1 | -
DDGALK: 2-dehydro-3-deoxygalactonokinase | 2-Dehydro-3-deoxy-D-galactonate + ATP -> 2-Dehydro-3-deoxy-D-galactonate 6-phosphate + ADP + H+ | cytosol | 2.7.1.58 | WP_059151032.1 | -
GALM2pp: Aldose-1-epimerase | Beta D-Galactose -> D-Galactose | periplasm | 5.1.3.3 | WP_059149657.1 or WP_059151036.1 | -
GUI1: Glucuronate isomerase (D-glucuronate) | D-Glucuronate <-> D-Fructuronate | cytosol | 5.3.1.12 | WP_059151131.1 | -
MANAO: Mannonate oxidoreductase | D-Mannonate + Nicotinamide adenine dinucleotide <-> D-Fructuronate + H+ + Nicotinamide adenine dinucleotide - reduced | cytosol | 1.1.1.57 | WP_059151132.1 | -
GUI2: Glucuronate isomerase (D-galacturonate) | D-Galacturonate <-> D-Tagaturonate | cytosol | 5.3.1.12 | WP_059151131.1 | -
TAGURr: Tagaturonate reductase | D-Altronate + Nicotinamide adenine dinucleotide <-> H+ + Nicotinamide adenine dinucleotide - reduced + D-Tagaturonate | cytosol | 1.1.1.58 | - | -
HOPNTAL: 4-hydroxy-2-oxopentanoate aldolase | 4-Hydroxy-2-oxopentanoate -> Acetaldehyde + Pyruvate | cytosol | 4.1.3.39 | - | -
HPYRRx: Hydroxypyruvate reductase (NADH) | H+ + Hydroxypyruvate + Nicotinamide adenine dinucleotide - reduced -> (R)-Glycerate + Nicotinamide adenine dinucleotide | cytosol | 1.1.1.81 | WP_059149611.1 or WP_059149735.1 or WP_059150041.1 | -
TRSARr: Tartronate semialdehyde reductase | 2-Hydroxy-3-oxopropanoate + H+ + Nicotinamide adenine dinucleotide - reduced <-> (R)-Glycerate + Nicotinamide adenine dinucleotide | cytosol | 1.1.1.60 | WP_059151693.1 or WP_059151931.1 | -
HPYRRy: Hydroxypyruvate reductase (NADPH) | H+ + Hydroxypyruvate + Nicotinamide adenine dinucleotide phosphate - reduced -> (R)-Glycerate + Nicotinamide adenine dinucleotide phosphate | cytosol | 1.1.1.81 | WP_059150041.1 | -
INOSR: Ketoinositol reductase | Myo-Inositol + Nicotinamide adenine dinucleotide phosphate <-> H+ + Nicotinamide adenine dinucleotide phosphate - reduced + 2-Inosose | cytosol | - | WP_059153199.1 | -
LACZ: B-galactosidase | H2O + Lactose -> D-Galactose + D-Glucose | cytosol | 3.2.1.23 | WP_059153143.1 or WP_059153391.1 or WP_082699930.1 | -
GALKr: Galactokinase | ATP + D-Galactose <-> ADP + Alpha-D-Galactose 1-phosphate + H+ | cytosol | 2.7.1.6 | - | -
LACZpp: B-galactosidase | H2O + Lactose -> D-Galactose + D-Glucose | periplasm | 3.2.1.23 | WP_059153241.1 or WP_059153391.1 | -
LCADi: Lactaldehyde dehydrogenase | H2O + L-Lactaldehyde + Nicotinamide adenine dinucleotide -> 2 H+ + L-Lactate + Nicotinamide adenine dinucleotide - reduced | cytosol | 1.2.1.22 | WP_059149765.1 or WP_059151353.1 or WP_059151806.1 or WP_059153366.1 | -
LCARS: Lacaldehyde reductase (S-propane-1,2-diol forming) | H+ + L-Lactaldehyde + Nicotinamide adenine dinucleotide - reduced <-> (S)-Propane-1,2-diol + Nicotinamide adenine dinucleotide | cytosol | 1.1.1.77 | - | -
MALDDH: Malate decarboxylating oxidoreductase (decarboxylating) | D-Malate + Nicotinamide adenine dinucleotide -> CO2 + Nicotinamide adenine dinucleotide - reduced + Pyruvate | cytosol | 1.1.1.83 | - | -
MNNH: D-mannonate hydrolyase | D-Mannonate -> 2-Dehydro-3-deoxy-D-gluconate + H2O | cytosol | 4.2.1.8 | - | -
PGLYCP: Phosphoglycolate phosphatase | 2-Phosphoglycolate + H2O -> Glycolate + Phosphate | cytosol | 3.1.3.18 | WP_059149602.1 or WP_059150428.1 or WP_059151699.1 | -
PGMT: Phosphoglucomutase | D-Glucose 1-phosphate <-> D-Glucose 6-phosphate | cytosol | 5.4.2.5 | WP_059152036.1 | -
TRE6PS: Alpha,alpha-trehalose-phosphate synthase (UDP-forming) | D-Glucose 6-phosphate + UDPglucose -> H+ + Alpha,alpha'-Trehalose 6-phosphate + UDP | cytosol | 2.4.1.15 | WP_059152338.1 | -
TRE6PH: Trehalose-6-phosphate hydrolase | H2O + Alpha,alpha'-Trehalose 6-phosphate -> D-Glucose 6-phosphate + D-Glucose | cytosol | 3.2.1.93 | WP_059150420.1 | -
TRE6PP: Trehalose-phosphatase | H2O + Alpha,alpha'-Trehalose 6-phosphate -> Phosphate + Trehalose | cytosol | 3.1.3.12 | WP_059152336.1 or WP_059152338.1 | -
TREH: Alpha,alpha-trehalase | H2O + Trehalose -> 2 D-Glucose | cytosol | 3.2.1.28 | WP_059151203.1 | -
PHYTSpp: Phytase (periplasm) | 6 H2O + Myo-Inositol hexakisphosphate -> Myo-Inositol + 6 Phosphate | periplasm | - | WP_059153088.1 | -
PMANM: Phosphomannomutase | D-Mannose 1-phosphate <-> D-Mannose 6-phosphate | cytosol | 5.4.2.8 | WP_059152036.1 or WP_059152335.1 | -
MAN6PI: Mannose-6-phosphate isomerase | D-Mannose 6-phosphate <-> D-Fructose 6-phosphate | cytosol | 5.3.1.8 | WP_059149614.1 or WP_059150841.1 | -
SUCR: Sucrose hydrolyzing enzyme | H2O + Sucrose -> D-Fructose + D-Glucose | cytosol | 3.2.1.48 | WP_059150420.1 | -
HEX7: Hexokinase (D-fructose:ATP) | ATP + D-Fructose -> ADP + D-Fructose 6-phosphate + H+ | cytosol | 2.7.1.4 | WP_059151705.1 or WP_059152903.1 | -
TAUDO: Taurine dioxygenase | 2-Oxoglutarate + O2 + Taurine -> Aminoacetaldehyde + CO2 + H+ + Sulfite + Succinate | cytosol | 1.14.11.17 | WP_059153405.1 or WP_059153442.1 | -
TREHpp: Alpha,alpha-trehalase (periplasm) | H2O + Trehalose -> 2 D-Glucose | periplasm | 3.2.1.28 | WP_059151203.1 | -
UDPG4E: UDPglucose 4-epimerase | UDPglucose <-> UDPgalactose | cytosol | 5.1.3.2 | WP_059152252.1 or WP_082699752.1 or WP_082699992.1 | -
URIH: Uridine hydrolase | H2O + Uridine -> D-Ribose + Uracil | cytosol | 3.2.2.3 | WP_059151142.1 or WP_059151909.1 | -
AMALT1: Amylomaltase (maltotriose) | Maltose + Maltotriose -> D-Glucose + Maltotetraose | cytosol | 2.4.1.25 | WP_059150475.1 | -
AMALT2: Amylomaltase (maltotetraose) | Maltose + Maltotetraose -> D-Glucose + Maltopentaose | cytosol | 2.4.1.25 | WP_059150475.1 | -
AMALT3: Amylomaltase (maltopentaose) | Maltose + Maltopentaose -> D-Glucose + Maltohexaose | cytosol | 2.4.1.25 | WP_059150475.1 | -
AMALT4: Amylomaltase (maltohexaose) | Maltose + Maltohexaose -> D-Glucose + Maltoheptaose | cytosol | 2.4.1.25 | WP_059150475.1 | -
MLTG5: Maltodextrin glucosidase (maltoheptaose) | H2O + Maltoheptaose -> D-Glucose + Maltohexaose | cytosol | 3.2.1.20 | WP_059150420.1 | -
MLTG4: Maltodextrin glucosidase (maltohexaose) | H2O + Maltohexaose -> D-Glucose + Maltopentaose | cytosol | 3.2.1.20 | WP_059150420.1 | -
MLTG3: Maltodextrin glucosidase (maltopentaose) | H2O + Maltopentaose -> D-Glucose + Maltotetraose | cytosol | 3.2.1.74 | WP_059150420.1 | -
MLTG2: Maltodextrin glucosidase (maltotetraose) | H2O + Maltotetraose -> D-Glucose + Maltotriose | cytosol | - | WP_059150420.1 | -
MLTG1: Maltodextrin glucosidase (maltotriose) | H2O + Maltotriose -> D-Glucose + Maltose | cytosol | 3.2.1.20 | WP_059150420.1 | -
MOTS1: Maltooligosyltrehalose synthase (maltotetraose) | Maltotetraose -> Maltosyltrehalose | cytosol | - | - | -
MOTH1: Maltooligosyltrehalose trehalohydrolase (maltosyltrehalose) | H2O + Maltosyltrehalose -> Maltose + Trehalose | cytosol | - | WP_059153033.1 | -
MOTS2: Maltooligosyltrehalose synthase (maltopentaose) | Maltopentaose -> Maltotriosyltrehalose | cytosol | - | - | -
MOTH2: Maltooligosyltrehalose trehalohydrolase (maltotriosyltrehalose) | H2O + Maltotriosyltrehalose -> Maltotriose + Trehalose | cytosol | - | WP_059153033.1 | -
MOTS3: Maltooligosyltrehalose synthase (maltohexaose) | Maltohexaose -> Maltotetraosyltrehalose | cytosol | - | - | -
MOTH3: Maltooligosyltrehalose trehalohydrolase (maltotetraosyltrehalose) | H2O + Maltotetraosyltrehalose -> Maltotetraose + Trehalose | cytosol | - | WP_059153033.1 | -
MOTS4: Maltooligosyltrehalose synthase (maltoheptaose) | Maltoheptaose -> Maltopentaosyltrehalose | cytosol | - | - | -
MOTH4: Maltooligosyltrehalose trehalohydrolase (maltopentaosyltrehalose) | H2O + Maltopentaosyltrehalose -> Maltopentaose + Trehalose | cytosol | - | WP_059153033.1 | -
FORCT: Formyl-CoA Transferase | Formyl-CoA + Oxalate <-> Formate + Oxalyl-CoA | cytosol | 2.8.3.16 | WP_059149754.1 or WP_059152657.1 | -
OXCDC: Oxalyl-CoA decarboxylase | H+ + Oxalyl-CoA -> CO2 + Formyl-CoA | cytosol | 4.1.1.8 | WP_059151041.1 or WP_059151876.1 | -